A KEGG organism pathway
Organism: Arcticibacterium luteifluviistationis (Prokaryotes > Bacteria > Bacteroidota > Arcticibacterium)
Genes are placed on KEGG's reference pathway by orthology. The organism may not use every step.

## Reactions
L-Glutamate => gamma-L-Glutamyl-L-cysteine. ATP + L-Glutamate + L-Cysteine <=> ADP + Orthophosphate + gamma-L-Glutamyl-L-cysteine (R00894, EC 6.3.2.2). Catalysed by glutamate---cysteine ligase / carboxylate-amine ligase: DJ013_02095.
5-Oxoproline => L-Glutamate. ATP + 5-Oxoproline + 2 H2O <=> ADP + Orthophosphate + L-Glutamate (R00251, EC 3.5.2.9). Catalysed by 5-oxoprolinase (ATP-hydrolysing) subunit A: DJ013_20815.
Glutathione => Glutathione disulfide. Hydrogen peroxide + 2 Glutathione <=> Glutathione disulfide + 2 H2O (R00274, EC 1.11.1.9). Catalysed by glutathione peroxidase: DJ013_18895.
Glutathione => Cys-Gly + L-Glutamate. Glutathione + H2O <=> Cys-Gly + L-Glutamate (R00494, EC 3.4.19.13). Catalysed by gamma-glutamyltranspeptidase / glutathione hydrolase: ggt (DJ013_14190).
Cys-Gly => Glycine + L-Cysteine. Cys-Gly + H2O <=> L-Cysteine + Glycine (R00899, EC 3.4.11.1, 3.4.11.2). Catalysed by leucyl aminopeptidase: DJ013_17985; aminopeptidase N: DJ013_13535.
Glutathione + L-Amino acid => (5-L-Glutamyl)-L-amino acid + Cys-Gly. Glutathione + L-Amino acid <=> Cys-Gly + (5-L-Glutamyl)-L-amino acid (R01262, EC 2.3.2.2). Catalysed by gamma-glutamyltranspeptidase / glutathione hydrolase: ggt.
R-S-Glutathione => R-S-Cysteinylglycine + L-Glutamate. R-S-Glutathione + H2O <=> R-S-Cysteinylglycine + L-Glutamate (R03916, EC 2.3.2.2). Catalysed by gamma-glutamyltranspeptidase / glutathione hydrolase: ggt.
R-S-Cysteinylglycine => S-Substituted L-cysteine + Glycine. R-S-Cysteinylglycine + H2O <=> S-Substituted L-cysteine + Glycine (R04951, EC 3.4.11.1, 3.4.11.2). Catalysed by leucyl aminopeptidase: DJ013_17985; aminopeptidase N: DJ013_13535.
NADP+ => NADPH. Isocitrate + NADP+ <=> 2-Oxoglutarate + CO2 + NADPH + H+ (R00267, EC 1.1.1.42). Catalysed by isocitrate dehydrogenase: DJ013_16370.
NADP+ => NADPH. 6-Phospho-D-gluconate + NADP+ <=> D-Ribulose 5-phosphate + CO2 + NADPH + H+ (R01528, EC 1.1.1.44). Catalysed by 6-phosphogluconate dehydrogenase: DJ013_10580.

The pathway described above: Glutathione metabolism - Arcticibacterium luteifluviistationis
KEGG pathway als00480
Class: Metabolism > Metabolism of other amino acids
